Organism: Rattus norvegicus

Ligands in cell-cell communication lists:
- Flrt1: listed by ConnectomeDB2025; inferred from the human pair; PMID 21673655, 26633812
- Flrt2 (Leucine-rich repeat transmembrane protein FLRT2): listed by ConnectomeDB2025; inferred from the human pair; PMID 21673655, 26633812, 28576770
- Flrt3 (Leucine-rich repeat transmembrane protein FLRT3): listed by ConnectomeDB2025; inferred from the human pair; PMID 21673655, 26633812
- Ntn1 (Netrin-1): listed by ConnectomeDB2025; inferred from the human pair; PMID 9126742
- Ntn3: listed by ConnectomeDB2025; inferred from the human pair; PMID 10366627
- Ntn4: listed by ConnectomeDB2025; inferred from the human pair; PMID 18719102

Receptor: Unc5b
Protein name: Netrin receptor UNC5B